Pantothenate and CoA biosynthesis in Methanosarcina acetivorans C2A
Subsystem of KBase model GCF_000007345.1, a genome-scale metabolic model of Methanosarcina acetivorans C2A. It holds 10 reactions and 6 genes.
The model file names no subsystems; reactions are grouped by the subsystem or pathway that their identifiers have in BiGG, VMH, KEGG or MetaCyc, so a group may be only a fragment of its pathway.

1. ATP:pantothenate 4'-phosphotransferase (rxn12510_c0), EC 2.7.1.33
   ATP + PAN ⇌ ADP + H+ + 4-phosphopantothenate  (cytosol)
   Genes: MA_RS06640

2. (R)-4'-Phosphopantothenate:L-cysteine ligase (rxn09177_c0), EC 6.3.2.5
   CTP + L-Cysteine + 4-phosphopantothenate → PPi + CMP + 2 H+ + (R)-4'-Phosphopantothenoyl-L-cysteine  (cytosol)
   Genes: coaBC

3. N-[(R)-4'-Phosphopantothenoyl]-L-cysteine carboxy-lyase (rxn02341_c0), EC 4.1.1.36
   H+ + (R)-4'-Phosphopantothenoyl-L-cysteine → CO2 + Phosphopantetheine  (cytosol)
   Genes: coaBC

4. ATP:pantetheine-4'-phosphate adenylyltransferase (rxn02175_c0), EC 2.7.7.3
   ATP + Phosphopantetheine ⇌ PPi + Dephospho-CoA  (cytosol)
   Genes: MA_RS18520

5. ATP:dephospho-CoA 3'-phosphotransferase (rxn00100_c0), EC 2.7.1.24
   ATP + Dephospho-CoA → ADP + CoA + H+  (cytosol)
   Genes: MA_RS24305

6. [Acyl-carrier-protein] 4'-pantetheine-phosphohydrolase (rxn06022_c0), EC 3.1.4.14
   2 H+ + Phosphopantetheine + apo-ACP → H2O + ACP  (cytosol)

7. (R)-4'-Phosphopantothenate:L-cysteine ligase (rxn12512_c0), EC 6.3.2.5, 6.3.2.51
   ATP + L-Cysteine + 4-phosphopantothenate → PPi + AMP + 2 H+ + (R)-4'-Phosphopantothenoyl-L-cysteine  (cytosol)
   Genes: coaBC

8. (R)-Pantoate:NADP+ 2-oxidoreductase (rxn01790_c0), EC 1.1.1.169
   NADP + Pantoate ⇌ NADPH + H+ + 2-Dehydropantoate  (cytosol)
   Genes: ilvC

9. 2,3-Dihydroxy-3-methylbutanoate:NADP+ oxidoreductase (isomerizing) (rxn02186_c0), EC 1.1.1.86
   NADPH + H+ + ALCTT ⇌ NADP + 2,3-Dihydroxy-isovalerate  (cytosol)
   Genes: ilvC

10. 2,3-Dihydroxy-3-methylbutanoate hydro-lyase (rxn00898_c0), EC 4.2.1.9
   2,3-Dihydroxy-isovalerate → H2O + 3-Methyl-2-oxobutanoate  (cytosol)
   Genes: ilvD and ilvD

Genes: coaBC, ilvD, MA_RS24305, MA_RS18520, MA_RS06640, ilvC